One subsystem of EMBL GEMs Brevibacterium sandarakinum DSM 22082, a genome-scale metabolic model of Brevibacterium sandarakinum DSM 22082: 14 reactions and 21 genes.
The model file names no subsystems; reactions are grouped by the subsystem or pathway that their identifiers have in BiGG, VMH, KEGG or MetaCyc, so a group may be only a fragment of its pathway.

reaction | equation | compartment | EC | gene rule | PMID
Alanyl aminopeptidase (cys-gly) | Cys-Gly + H2O → L-Cysteine + Glycine | cytosol | 3.4.13.18 | WP_092101638.1 or WP_092106716.1 or WP_092108419.1 | -
Cysteine synthase  Thiosulfate | O-Acetyl-L-serine + Reduced thioredoxin + Thiosulfate ⇌ Acetate + L-Cysteine + H+ + Sulfite + Oxidized thioredoxin | cytosol | 2.5.1.47, 2.5.1.49, 4.2.99.8 | WP_092107080.1 | -
Cysteine Desulfhydrase | L-Cysteine + H2O → Hydrogen sulfide + Ammonium + Pyruvate | cytosol | 4.4.1.8 | WP_092104970.1 or WP_092106260.1 or WP_092108474.1 | -
Cysteine synthase | O-Acetyl-L-serine + Hydrogen sulfide → Acetate + L-Cysteine + H+ | cytosol | 2.5.1.65 | WP_092102162.1 or WP_092104320.1 or WP_092104770.1 or WP_092107080.1 | -
Cysteine desulfurase | L-Cysteine → L-Alanine + Sulfur | cytosol | - | WP_092107060.1 | -
Cysteine transaminase | 2-Oxoglutarate + L-Cysteine ⇌ L-Glutamate + Mercaptopyruvate | cytosol | 2.6.1.3 | WP_092101876.1 | -
Cysteine synthase | O-Acetyl-L-serine + Hydrogen sulfide → Acetate + L-Cysteine | cytosol | 2.5.1.47, 2.5.1.65 | WP_092107080.1 | -
Sulfite reductase  NADPH2 | 5 H+ + 3 NADPH + Sulfite → 3 H2O + Hydrogen sulfide + 3 NADP+ | cytosol | 1.8.1.2 | - | -
Sulfate adenyltransferase | ATP + GTP + H2O + Sulfate → Adenosine 5'-phosphosulfate + GDP + Phosphate + Diphosphate | cytosol | 2.7.7.4 | WP_092103017.1 or (WP_092103118.1 and WP_092103121.1) | -
Adenylyl-sulfate kinase | Adenosine 5'-phosphosulfate + ATP → ADP + H+ + 3'-Phosphoadenylyl sulfate | cytosol | 2.7.1.25 | WP_092105792.1 or (WP_092103118.1 and WP_092103121.1) | -
Phosphoadenylyl-sulfate reductase (thioredoxin) | 3'-Phosphoadenylyl sulfate + Reduced thioredoxin → 2 H+ + Adenosine 3',5'-bisphosphate + Sulfite + Oxidized thioredoxin | cytosol | 1.8.4.8 | WP_092103124.1 or WP_092105268.1 | -
3',5'-bisphosphate nucleotidase | H2O + Adenosine 3',5'-bisphosphate → AMP + Phosphate | cytosol | 3.1.3.7 | WP_092101775.1 | -
Serine O-acetyltransferase | Acetyl-CoA + L-Serine ⇌ O-Acetyl-L-serine + CoA | cytosol | 2.3.1.30 | WP_092107082.1 | -
O-acetyl-L-serine sulfhydrylase | O-Acetyl-L-serine + Thiosulfate → Acetate + S-Sulfo-L-cysteine | cytosol | 2.5.1.47 | WP_092101713.1 or WP_092107080.1 | -

Genes: WP_092105792.1, WP_092103118.1, WP_092103121.1, WP_092107080.1, WP_092101638.1, WP_092106716.1, WP_092108419.1, WP_092101775.1, WP_092104970.1, WP_092106260.1, WP_092108474.1, WP_092107060.1, WP_092102162.1, WP_092104320.1, WP_092104770.1, WP_092101876.1, WP_092103124.1, WP_092105268.1, WP_092103017.1, WP_092107082.1, WP_092101713.1

Subsystem: Cysteine Metabolism